Organism: Schrenkiella parvula
Source: MapMan bin assignment (PLAZA 5.0)

Genes assigned to this bin (1):
- Sp7g18640

MapMan bin: RNA biosynthesis > RNA polymerase II-dependent transcription > transcription co-activation > TFIId complex > component TAF11
Identifier: 15.3.4.2.7
Parent bin: RNA biosynthesis > RNA polymerase II-dependent transcription > transcription co-activation > TFIId complex
